Butanoate metabolism - Marinimicrobium sp. C6131
KEGG pathway mke00650
Organism: Marinimicrobium sp. C6131 (Prokaryotes > Bacteria > other Gammaproteobacteria > Marinimicrobium)
Genes are placed on KEGG's reference pathway by orthology. The organism may not use every step.
Class: Metabolism > Carbohydrate metabolism

GABA (gamma-Aminobutyrate) shunt (module M00027, partly present):
1) L-Glutamate => 4-Aminobutanoate. Reaction R00261. No gene is listed for this step.
2) 4-Aminobutanoate <=> Succinate semialdehyde. 4-Aminobutanoate + 2-Oxoglutarate <=> Succinate semialdehyde + L-Glutamate (R01648, EC 2.6.1.19). Catalysed by 4-aminobutyrate aminotransferase: OOT55_05675; 4-aminobutyrate aminotransferase / (S)-3-amino-2-methylpropionate transaminase / 5-aminovalerate transaminase: gabT (OOT55_17495).
3) Succinate semialdehyde => Succinate. Succinate semialdehyde + NAD+ + H2O <=> Succinate + NADH + H+ (R00713, EC 1.2.1.16). Catalysed by succinate-semialdehyde dehydrogenase / glutarate-semialdehyde dehydrogenase: OOT55_05685. Alternatively: Succinate semialdehyde + NADP+ + H2O <=> Succinate + NADPH + H+ (R00714, EC 1.2.1.16, 1.2.1.79). Catalysed by succinate-semialdehyde dehydrogenase / glutarate-semialdehyde dehydrogenase: OOT55_05685.

Further reactions:
  Acetyl-CoA <=> Acetoacetyl-CoA. 2 Acetyl-CoA <=> CoA + Acetoacetyl-CoA (R00238, EC 2.3.1.9). Catalysed by acetyl-CoA C-acetyltransferase: OOT55_05160.
  (S)-3-Hydroxy-3-methylglutaryl-CoA => Acetoacetate + Acetyl-CoA. (S)-3-Hydroxy-3-methylglutaryl-CoA <=> Acetyl-CoA + Acetoacetate (R01360, EC 4.1.3.4). Catalysed by hydroxymethylglutaryl-CoA lyase: OOT55_11050.
  Succinate <=> Fumarate. Quinone + Succinate <=> Hydroquinone + Fumarate (R02164, EC 1.3.5.1). Catalysed by succinate dehydrogenase flavoprotein subunit: sdhA (OOT55_06670); succinate dehydrogenase iron-sulfur subunit: OOT55_06665, OOT55_10830; succinate dehydrogenase cytochrome b subunit: sdhC (OOT55_06680); succinate dehydrogenase membrane anchor subunit: sdhD (OOT55_06675).
  (R)-Malate <=> Pyruvate. (R)-Malate + NAD+ <=> Pyruvate + CO2 + NADH + H+ (R00215, EC 1.1.1.83). Catalysed by tartrate dehydrogenase/decarboxylase / D-malate dehydrogenase: OOT55_05680.
  Pyruvate => (S)-2-Acetolactate. (S)-2-Acetolactate + CO2 <=> 2 Pyruvate (R00226, EC 2.2.1.6). Catalysed by acetolactate synthase I/II/III large subunit: OOT55_01220; acetolactate synthase I/III small subunit: ilvN (OOT55_01225).
  Crotonoyl-CoA => Butanoyl-CoA. Butanoyl-CoA + NAD+ <=> Crotonoyl-CoA + NADH + H+ (R01171, EC 1.3.1.44). Catalysed by enoyl-[acyl-carrier protein] reductase / trans-2-enoyl-CoA reductase (NAD+): OOT55_02155.
  Crotonoyl-CoA <=> (S)-3-Hydroxybutanoyl-CoA. (S)-3-Hydroxybutanoyl-CoA <=> Crotonoyl-CoA + H2O (R03026, EC 4.2.1.17). Catalysed by 3-hydroxyacyl-CoA dehydrogenase / enoyl-CoA hydratase / 3-hydroxybutyryl-CoA epimerase: OOT55_05165; 3-hydroxyacyl-CoA dehydrogenase / enoyl-CoA hydratase / 3-hydroxybutyryl-CoA epimerase / enoyl-CoA isomerase: fadB (OOT55_05375).
  (S)-3-Hydroxybutanoyl-CoA <=> Acetoacetyl-CoA. (S)-3-Hydroxybutanoyl-CoA + NAD+ <=> Acetoacetyl-CoA + NADH + H+ (R01975, EC 1.1.1.35). Catalysed by 3-hydroxyacyl-CoA dehydrogenase / enoyl-CoA hydratase / 3-hydroxybutyryl-CoA epimerase: OOT55_05165; 3-hydroxyacyl-CoA dehydrogenase / enoyl-CoA hydratase / 3-hydroxybutyryl-CoA epimerase / enoyl-CoA isomerase: fadB.
  (S)-3-Hydroxybutanoyl-CoA <=> (R)-3-Hydroxybutanoyl-CoA (R03276, EC 5.1.2.3). Catalysed by 3-hydroxyacyl-CoA dehydrogenase / enoyl-CoA hydratase / 3-hydroxybutyryl-CoA epimerase: OOT55_05165; 3-hydroxyacyl-CoA dehydrogenase / enoyl-CoA hydratase / 3-hydroxybutyryl-CoA epimerase / enoyl-CoA isomerase: fadB.
  Glutaconyl-1-CoA => Crotonoyl-CoA. Glutaconyl-1-CoA <=> Crotonoyl-CoA + CO2 (R03028, EC 1.3.8.6, 7.2.4.5). Catalysed by carboxybiotin decarboxylase: OOT55_01590.
